Organism: Candidatus Pelagibacter giovannonii. Proteins placed by automatic annotation (unreviewed entries).

Sub-pathway: 1-deoxy-D-xylulose 5-phosphate from D-glyceraldehyde 3-phosphate and pyruvate
Step 1 of 1: 1-deoxy-D-xylulose-5-phosphate synthase (EC 2.2.1.7). Genes: dxs (E5R92_03000, A0A6H1Q303)
  D-glyceraldehyde 3-phosphate + pyruvate + H(+) = 1-deoxy-D-xylulose 5-phosphate + CO2 [RHEA:12605]

Pathway: 1-deoxy-D-xylulose 5-phosphate biosynthesis (metabolic intermediate biosynthesis) in Candidatus Pelagibacter giovannonii.
